# Protein biosynthesis > cytosolic ribosome > small subunit (SSU) > SSU processome > UTP2/NOP14 assembly factor

Organism: Ostreococcus lucimarinus
Source: MapMan bin assignment (Mercator4 X4, Ensembl Plants 39)

Genes assigned to this bin (1):
- OSTLU_16944 (predicted protein)

Identifier: 17.1.2.2.14
Parent bin: Protein biosynthesis > cytosolic ribosome > small subunit (SSU) > SSU processome
